One subsystem of EMBL GEMs Alteromonas australica H 17, a genome-scale metabolic model of Alteromonas australica H 17: 4 reactions and 2 genes.
The model file names no subsystems; reactions are grouped by the subsystem or pathway that their identifiers have in BiGG, VMH, KEGG or MetaCyc, so a group may be only a fragment of its pathway.

- ATP + Deamino-NAD+ + L-Glutamine + H2O -> AMP + L-Glutamate + H+ + NAD+ + Diphosphate in the cytosol. Nicotinate-mononucleotide adenylyltransferase (EC 6.3.5.1), encoded by nadE [WP_044058961_1].
- H2O + NMN -> Phosphate + N Ribosylnicotinamide C11H15N2O5 in the cytosol. Nicotinamide ribonucleotide phosphohydrolase (EC 3.1.3.5), encoded by sucC [WP_044057058_1].
- ATP + Nicotinate D-ribonucleoside -> ADP + H+ + Nicotinate D-ribonucleotide in the cytosol. Nicotinate D-ribonucleotide synthase (ATP) (EC 2.7.1.173), encoded by sucC [WP_044057058_1].
- H2O + Nicotinate D-ribonucleotide -> Phosphate + Nicotinate D-ribonucleoside in the cytosol. 5'-nucleotidase (EC 3.1.3.5), no gene assigned.

Genes: nadE, sucC

Subsystem: NAD Metabolism